Organism: Propionivibrio dicarboxylicus. Proteins placed by automatic annotation (unreviewed entries).

Sub-pathway: iminoaspartate from L-aspartate (oxidase route)
Step 1 of 1: L-aspartate oxidase (EC 1.4.3.16). Genes: SAMN05660652_01833 (A0A1G8D694)
  L-aspartate + O2 = iminosuccinate + H2O2 [RHEA:25876]

Sub-pathway: nicotinate D-ribonucleotide from nicotinate
Step 1 of 1: nicotinate phosphoribosyltransferase (EC 6.3.4.21). Genes: SAMN05660652_01716 (A0A1G8CR88)
  5-phospho-alpha-D-ribose 1-diphosphate + nicotinate + ATP + H2O = nicotinate beta-D-ribonucleotide + ADP + phosphate + diphosphate [RHEA:36163]

Sub-pathway: quinolinate from iminoaspartate
Step 1 of 1: quinolinate synthase (EC 2.5.1.72). Genes: nadA (SAMN05660652_00096, A0A1G7V587)
  iminosuccinate + dihydroxyacetone phosphate = quinolinate + phosphate + 2 H2O + H(+) [RHEA:25888]

Sub-pathway: nicotinate D-ribonucleotide from quinolinate
Step 1 of 1: nicotinate-nucleotide diphosphorylase (carboxylating) (EC 2.4.2.19). Genes: SAMN05660652_00743 (A0A1G7XNC3)
  nicotinate beta-D-ribonucleotide + CO2 + diphosphate = quinolinate + 5-phospho-alpha-D-ribose 1-diphosphate + 2 H(+) [RHEA:12733]

Sub-pathway: deamido-NAD(+) from nicotinate D-ribonucleotide
Step 1 of 1: nicotinate-nucleotide adenylyltransferase (EC 2.7.7.18). Genes: nadD (SAMN05660652_00310, A0A1G7VU92)
  nicotinate beta-D-ribonucleotide + ATP + H(+) = deamido-NAD(+) + diphosphate [RHEA:22860]

Sub-pathway: NAD(+) from deamido-NAD(+) (L-Gln route)
Step 1 of 1: NAD(+) synthase (glutamine-hydrolyzing) (EC 6.3.5.1). Genes: nadE (SAMN05660652_01592, A0A1G8BTM2)
  deamido-NAD(+) + L-glutamine + ATP + H2O = L-glutamate + AMP + diphosphate + NAD(+) + H(+) [RHEA:24384]

Pathway: NAD(+) biosynthesis (cofactor biosynthesis) in Propionivibrio dicarboxylicus.
